1-deoxy-D-xylulose 5-phosphate biosynthesis in Brevibacterium mcbrellneri ATCC 49030

Class: Metabolic intermediate biosynthesis. Proteins placed by automatic annotation (unreviewed entries).

Sub-pathway: 1-deoxy-D-xylulose 5-phosphate from D-glyceraldehyde 3-phosphate and pyruvate
Step 1 of 1: 1-deoxy-D-xylulose-5-phosphate synthase (EC 2.2.1.7). Genes: dxs (HMPREF0183_0490, D4YKN0)
  D-glyceraldehyde 3-phosphate + pyruvate + H(+) = 1-deoxy-D-xylulose 5-phosphate + CO2 [RHEA:12605]
